# Steroid degradation - Xenorhabdus taiwanensis
KEGG pathway xta00984
Organism: Xenorhabdus taiwanensis (Prokaryotes > Bacteria > Enterobacteria > Xenorhabdus)
Derived from the reference map by orthology, which does not show that the pathway is active here.
Only part of this genome's gene assignments is listed here.
Class: Metabolism > Xenobiotics biodegradation and metabolism

Reactions
- 3-[(3aS,4S,5R,7aS)-5-Hydroxy-7a-methyl-1-oxooctahydro-1H-inden-4-yl]-3-oxopropanoyl-CoA => Acetyl-CoA + (3aS,4S,5R,7aS)-5-Hydroxy-7a-methyl-1-oxooctahydro-1H-indene-4-carboxyl-CoA. 3-[(3aS,4S,5R,7aS)-5-Hydroxy-7a-methyl-1-oxooctahydro-1H-inden-4-yl]-3-oxopropanoyl-CoA + CoA <=> (3aS,4S,5R,7aS)-5-Hydroxy-7a-methyl-1-oxooctahydro-1H-indene-4-carboxyl-CoA + Acetyl-CoA (R13479, EC 2.3.1.16). Catalysed by acetyl-CoA acyltransferase: fadI (TCT1_24300), fadA (TCT1_29660).
- 9-Carboxy-6-methyl-3,7-dioxononanoyl-CoA => Acetyl-CoA + 7-Carboxy-4-methyl-5-oxoheptanoyl-CoA. 9-Carboxy-6-methyl-3,7-dioxononanoyl-CoA + CoA <=> 7-Carboxy-4-methyl-5-oxoheptanoyl-CoA + Acetyl-CoA (R13483, EC 2.3.1.16). Catalysed by acetyl-CoA acyltransferase: fadI, fadA.
- 3,24-Dioxocholest-4-en-26-oyl-CoA => Propanoyl-CoA + 3-Oxochol-4-en-24-oyl-CoA. 3,24-Dioxocholest-4-en-26-oyl-CoA + CoA <=> 3-Oxochol-4-en-24-oyl-CoA + Propanoyl-CoA (R13467, EC 2.3.1.16). Catalysed by acetyl-CoA acyltransferase: fadI, fadA.
- 3,22-Dioxochol-4-en-24-oyl-CoA => Acetyl-CoA + 3-Oxopregnene-20-carboxyl-CoA. 3,22-Dioxochol-4-en-24-oyl-CoA + CoA <=> 3-Oxopregnene-20-carboxyl-CoA + Acetyl-CoA (R13471, EC 2.3.1.16). Catalysed by acetyl-CoA acyltransferase: fadI, fadA.
